Organism: Arabidopsis thaliana
Source: MapMan bin assignment (MapMan store resource 532)

Genes assigned to this bin (2):
- NRPB6A (RNA polymerase Rpb6)
- NRPB6B (RNA polymerase Rpb6)

MapMan bin: RNA biosynthesis > DNA-dependent RNA polymerase complexes > RNA polymerase I/II/III/IV/V shared components > subunit NRP-ABCDE6
Identifier: 15.1.6.1
Parent bin: RNA biosynthesis > DNA-dependent RNA polymerase complexes > RNA polymerase I/II/III/IV/V shared components
